# Nocardia terpenica NC_YFY_NT001

Carbohydrate-active enzymes of this genome, by CAZy family (locus or protein name [GenBank protein]).
Taxonomy ID: 455432
Lineage: cellular organisms; Bacteria; Bacillati; Actinomycetota; Actinomycetes; Mycobacteriales; Nocardiaceae; Nocardia
Glycoside Hydrolases (GH) in 67 proteins; GlycosylTransferases (GT) in 68 proteins; Carbohydrate Esterases (CE) in 11 proteins; Auxiliary Activitys (AA) in 3 proteins; Carbohydrate-Binding Modules (CBM) in 7 proteins

GH1 (3): CRH09_20875 [ATL68272.1]; CRH09_29390 [ATL69673.1]; CRH09_34470 [ATL70527.1]
GH3 (3): CRH09_31825 [ATL70097.1]; CRH09_16080 [ATL67493.1]; CRH09_38450 [ATL71185.1]
GH4 (1): CRH09_23510 [ATL68709.1]
GH5 (1): CRH09_35285 [ATL70661.1]
GH13 (5): CRH09_20110 [ATL68148.1]; CRH09_13000 (TreY) [ATL66987.1]; CRH09_07200 [ATL66026.1]; CRH09_09790 [ATL66454.1]; CRH09_27345 [ATL69343.1]
GH15 (2): CRH09_10625 [ATL66595.1]; CRH09_03120 (OtsB) [ATL65358.1]
GH18 (2): CRH09_13740 [ATL67099.1]; CRH09_23685 [ATL68742.1]
GH18+CBM16 (1): CRH09_29560 [ATL69701.1]
GH19 (1): CRH09_06090 [ATL71552.1]
GH20 (3): CRH09_09005 [ATL66322.1]; CRH09_14395 [ATL67209.1]; CRH09_18315 [ATL67855.1]
GH23 (2): CRH09_30650 [ATL69887.1]; CRH09_22715 [ATL72019.1]
GH25 (2): CRH09_38750 [ATL71230.1]; CRH09_27160 [ATL69308.1]
GH27 (1): CRH09_33260 [ATL70330.1]
GH31 (1): CRH09_14360 [ATL71782.1]
GH35 (1): CRH09_23985 [ATL68795.1]
GH38 (1): CRH09_08280 [ATL66195.1]
GH43 (1): CRH09_28045 [ATL72155.1]
GH57 (1): CRH09_28720 [ATL69563.1]
GH63 (1): CRH09_38745 [ATL71229.1]
GH64 (1): CRH09_25065 [ATL68964.1]
GH65 (1): CRH09_27070 (OtsB) [ATL69292.1]
GH65+CBM32 (1): CRH09_03020 [ATL65343.1]
GH76 (2): CRH09_37905 [ATL71094.1]; CRH09_20530 [ATL68211.1]
GH92 (1): CRH09_34250 [ATL70491.1]
GH171 (1): CRH09_20400 (fragment) [ATL71958.1]
GH172 (2): CRH09_21400 (fragment) [ATL68356.1]; exo-α-1,5-D-arabinofuranosidase (CRH09_10350; NocGH172) [ATL66547.1]
GH176 (1): CRH09_05235 [ATL65703.1]
GH183 (5): CRH09_37930 [ATL71098.1]; CRH09_39455 [ATL72473.1]; CRH09_38410 [ATL72437.1]; CRH09_38440 [ATL71183.1]; CRH09_10800 [ATL66624.1]
GH184 (2): CRH09_10660 [ATL66602.1]; CRH09_39580 (fragment) [ATL72548.1]
GHnc (14): CRH09_26405 [ATL72123.1]; CRH09_34200 [ATL70483.1]; CRH09_07700 [ATL66111.1]; CRH09_34565 [ATL72337.1]; CRH09_32035 [ATL70131.1]; CRH09_33310 [ATL70338.1]; CRH09_12965 [ATL66980.1]; CRH09_21480 [ATL68369.1]; CRH09_04110 [ATL65512.1]; CRH09_36445 [ATL70861.1]; CRH09_31815 [ATL70095.1]; CRH09_33315 [ATL70339.1]; CRH09_33605 [ATL70386.1]; CRH09_35540 [ATL70706.1]
GT1 (7): CRH09_10190 [ATL66522.1]; CRH09_08215 [ATL66182.1]; CRH09_20635 [ATL68228.1]; CRH09_23235 [ATL68663.1]; CRH09_08200 [ATL66180.1]; CRH09_26790 [ATL69244.1]; CRH09_25290 [ATL68997.1]
GT2 (19): CRH09_09895 [ATL66472.1]; CRH09_00770 [ATL71388.1]; CRH09_29125 [ATL69628.1]; CRH09_00965 [ATL65016.1]; CRH09_28240 [ATL72161.1]; CRH09_38150 [ATL71136.1]; CRH09_39080 [ATL71285.1]; CRH09_36340 (MftF) [ATL70841.1]; CRH09_37665 [ATL71059.1]; CRH09_31575 [ATL70054.1]; CRH09_16455 [ATL67553.1]; CRH09_13840 [ATL67117.1]; CRH09_03980 [ATL65490.1]; CRH09_32680 [ATL70233.1]; CRH09_28895 [ATL72185.1]; CRH09_12595 [ATL71726.1]; CRH09_00955 [ATL65014.1]; CRH09_00985 [ATL65020.1]; CRH09_14160 [ATL67168.1]
GT4 (15): CRH09_37055 (MshA) [ATL70960.1]; CRH09_38525 [ATL72441.1]; CRH09_23165 [ATL68651.1]; CRH09_16435 [ATL71833.1]; CRH09_27795 [ATL69421.1]; CRH09_10185 [ATL66521.1]; CRH09_35365 [ATL70677.1]; CRH09_33360 [ATL72299.1]; CRH09_34845 [ATL70588.1]; CRH09_12500 [ATL66908.1]; CRH09_36685 [ATL70902.1]; CRH09_28715 [ATL69562.1]; CRH09_12210 [ATL66859.1]; CRH09_16395 [ATL67544.1]; CRH09_16430 [ATL67551.1]
GT9 (1): CRH09_17620 [ATL67738.1]
GT20 (1): CRH09_03610 [ATL71487.1]
GT28 (3): CRH09_30830 [ATL69919.1]; CRH09_12675 (MurG) [ATL71730.1]; CRH09_20425 [ATL68192.1]
GT35 (1): CRH09_07210 [ATL66028.1]
GT39 (2): CRH09_11995 [ATL66826.1]; CRH09_21560 [ATL68383.1]
GT51 (3): CRH09_02525 [ATL65268.1]; CRH09_38850 [ATL71246.1]; CRH09_38820 [ATL72455.1]
GT53 (3): CRH09_00855 [ATL64999.1]; CRH09_12785 [ATL66949.1]; CRH09_00850 [ATL64998.1]
GT81 (1): CRH09_33420 [ATL70354.1]
GT85 (1): CRH09_00865 [ATL65000.1]
GT87 (6): CRH09_29890 [ATL72215.1]; CRH09_03745 [ATL71490.1]; CRH09_34480 [ATL70529.1]; CRH09_33590 (fragment) [ATL70383.1]; CRH09_20905 [ATL68277.1]; CRH09_39255 (fragment) [ATL72467.1]
GT89 (1): CRH09_00785 [ATL71389.1]
GT119 (3): CRH09_12670 (FtsW) [ATL66931.1]; CRH09_00215 [ATL64893.1]; CRH09_21000 [ATL68291.1]
GTnc (1): CRH09_24375 [ATL68854.1]
CE1 (5): CRH09_00790 [ATL64986.1]; CRH09_00810 [ATL64990.1]; CRH09_00805 [ATL64989.1]; CRH09_21590 [ATL71994.1]; CRH09_00800 [ATL64988.1]
CE4 (1): CRH09_25445 [ATL69024.1]
CE5 (1): CRH09_16340 [ATL67536.1]
CE9 (2): CRH09_37330 [ATL71002.1]; CRH09_14215 (NagA) [ATL67178.1]
CE14 (2): CRH09_34165 (McA) [ATL70478.1]; CRH09_33565 (MshB) [ATL72305.1]
AA10 (3): CRH09_38145 [ATL71135.1]; CRH09_29445 (fragment) [ATL69681.1]; CRH09_38140 [ATL71134.1]
CBM48+GH13 (3): CRH09_13005 (GlgX) [ATL66988.1]; CRH09_07195 [ATL71588.1]; CRH09_12885 (TreZ) [ATL66966.1]
CBM50 (1): CRH09_35580 [ATL70714.1]
CBM63 (1): CRH09_16325 [ATL67533.1]